Ergothioneine biosynthesis in Verrucosispora sioxanthis

Class: Amino-acid biosynthesis. Proteins placed by automatic annotation (unreviewed entries).

Member: glutamate--cysteine ligase (EC 6.3.2.2). Genes: egtA (ENC19_12540, A0A6M1L4S8)
  L-cysteine + L-glutamate + ATP = gamma-L-glutamyl-L-cysteine + ADP + phosphate + H(+) [RHEA:13285]
Member: L-histidine N(alpha)-methyltransferase (EC 2.1.1.44). Genes: egtD (ENC19_12525, A0A6M1L3M8)
  L-histidine + 3 S-adenosyl-L-methionine = hercynine + 3 S-adenosyl-L-homocysteine + 3 H(+) [RHEA:38471]
Member: gamma-glutamyl hercynylcysteine S-oxide synthase (EC 1.14.99.50). Genes: egtB (ENC19_12535, A0A6M1KZB3)
  gamma-L-glutamyl-L-cysteine + hercynine + O2 = gamma-L-glutamyl-hercynylcysteine S-oxide + H2O [RHEA:42672]
Member: gamma-glutamyl hercynylcysteine S-oxide hydrolase (EC 3.5.1.118). Genes: egtC (ENC19_12530, A0A6M1KTV6)
  gamma-L-glutamyl-hercynylcysteine S-oxide + H2O = S-(hercyn-2-yl)-L-cysteine S-oxide + L-glutamate [RHEA:42684]
